Pathway: Arachidonic acid metabolism - Schizosaccharomyces pombe (fission yeast)
KEGG pathway spo00590
Organism: Schizosaccharomyces pombe (fission yeast) (Eukaryotes > Fungi > Ascomycetes > Schizosaccharomycetes)
The steps and any description are KEGG's general ones. This genome's genes are matched to them by orthology.
Class: Metabolism > Lipid metabolism

[Reactions]
  Phosphatidylcholine <=> Arachidonate. Phosphatidylcholine + H2O <=> 1-Acyl-sn-glycero-3-phosphocholine + Arachidonate (R01317, EC 3.1.1.4). Catalysed by TAG lipase / steryl ester hydrolase / phospholipase A2 / LPA acyltransferase: ptl3 (2542205).
  Leukotriene A4 => Leukotriene B4. Leukotriene A4 + H2O <=> Leukotriene B4 (R03057, EC 3.3.2.6). Catalysed by leukotriene-A4 hydrolase: lap2 (2538917).
  Leukotriene C4 => Leukotriene D4. Leukotriene C4 + H2O <=> Leukotriene D4 + L-Glutamate (R09875, EC 3.4.19.14). Catalysed by gamma-glutamyltranspeptidase / glutathione hydrolase / leukotriene-C4 hydrolase: ggt1 (2543536), ggt2 (2543110).

[Compounds on the reference map, across all species]
Phosphatidylcholine; Arachidonate; Prostaglandin H2; Prostaglandin E2; Prostaglandin F2alpha; Prostaglandin D2; Leukotriene A4; Prostaglandin I2; Leukotriene B4; Leukotriene C4; Thromboxane A2; 20-Hydroxyleukotriene E4; 15-OxoETE; (5Z)-11alpha-Hydroxy-9,15-dioxoprostanoate; (5Z,13E)-11alpha-Hydroxy-9,15-dioxoprost-5,13-dienoate; (15S)-15-Hydroxy-5,8,11-cis-13-trans-eicosatetraenoate; (5Z,13E)-9alpha-Hydroxy-11,15-dioxoprosta-5,13-dienoate; 5(S)-HETE; 8(R)-HPETE; (5Z,13E)-6,9alpha-Epoxy-11alpha-hydroxy-15-oxoprosta-5,13-dienoate; 20-OH-Leukotriene B4; 5(S)-HPETE; 12-Keto-leukotriene B4; 20-COOH-Leukotriene B4; Leukotriene D4; Leukotriene E4; Prostaglandin A2; Prostaglandin B2; Prostaglandin C2; Prostaglandin G2; Prostaglandin J2; Delta-12-Prostaglandin J2; 11-epi-Prostaglandin F2alpha; 15-Keto-prostaglandin F2alpha; 6-Keto-prostaglandin F1alpha; 6-Keto-prostaglandin E1; Thromboxane B2; 11-Dehydro-thromboxane B2; 12(S)-HPETE; 15(S)-HPETE; Lipoxin A4; Lipoxin B4; Leukotriene F4; 9,11,15-Trihydroxy-prosta-5,13-dien-1-oic acid; 15-Deoxy-Delta12,14-PGJ2; 5-OxoETE; 20-HETE; 19(S)-HETE; 5,6-EET; 8,9-EET; 11,12-EET; 14,15-EET; 5,6-DHET; 8,9-DHET; 11,12-DHET; 14,15-DHET; 8(S)-HETE; 12(S)-HETE; 16(R)-HETE; 9(S)-HETE; 11(R)-HETE; 15H-11,12-EETA; 11,12,15-THETA; 2,3-Dinor-8-iso prostaglandin F2alpha; 2,3-Dinor-8-iso prostaglandin F1alpha; 12-OxoETE; Hepoxilin A3; Trioxilin A3; Hepoxilin B3; Trioxilin B3; 12(R)-HPETE; 11H-14,15-EETA; 11,14,15-THETA; 5,6-Epoxytetraene; 11(R)-HPETE; 9(S)-HPETE; 12(R)-HETE; 8(S)-HPETE; 8(R)-HETE

[References]
  Spector AA et al. Epoxyeicosatrienoic acids (EETs): metabolism and biochemical function. Prog Lipid Res 43:55-90 (2004) doi:10.1016/S0163-7827(03)00049-3
  Harman CA et al. Crystal structure of arachidonic acid bound to a mutant of prostaglandin endoperoxide H synthase-1 that forms predominantly 11-hydroperoxyeicosatetraenoic acid. J Biol Chem 279:42929-35 (2004) doi:10.1074/jbc.M403013200
  Poloyac SM et al. The effect of isoniazid on CYP2E1- and CYP4A-mediated hydroxylation of arachidonic acid in the rat liver and kidney. Drug Metab Dispos 32:727-33 (2004) doi:10.1124/dmd.32.7.727
  Chuang SS et al. CYP2U1, a novel human thymus- and brain-specific cytochrome P450, catalyzes omega- and (omega-1)-hydroxylation of fatty acids. J Biol Chem 279:6305-14 (2004) doi:10.1074/jbc.M311830200
  Sacerdoti D et al. Role of cytochrome P450-dependent arachidonic acid metabolites in liver physiology and pathophysiology. Prostaglandins Other Lipid Mediat 72:51-71 (2003) doi:10.1016/S1098-8823(03)00077-7
  Pfister SL et al. Rabbit aorta converts 15-HPETE to trihydroxyeicosatrienoic acids: potential role of cytochrome P450. Arch Biochem Biophys 420:142-52 (2003) doi:10.1016/j.abb.2003.09.026
  Fleming I. Cytochrome p450 and vascular homeostasis. Circ Res 89:753-62 (2001) doi:10.1161/hh2101.099268
  Qu W et al. Cytochrome P450 CYP2J9, a new mouse arachidonic acid omega-1 hydroxylase predominantly expressed in brain. J Biol Chem 276:25467-79 (2001) doi:10.1074/jbc.M100545200
  Tsao CC et al. CYP2C40, a unique arachidonic acid 16-hydroxylase, is the major CYP2C in murine intestinal tract. Mol Pharmacol 58:279-87 (2000) doi:10.1124/mol.58.2.279
  Pfister SL et al. Identification of the 11,14,15- and 11,12, 15-trihydroxyeicosatrienoic acids as endothelium-derived relaxing factors of rabbit aorta. J Biol Chem 273:30879-87 (1998) PMID:9812980
